Cysteine and methionine metabolism - Diachasma alloeum
KEGG pathway dam00270
Organism: Diachasma alloeum (Eukaryotes > Animals > Insects > Hymenoptera)
The steps and any description are KEGG's general ones. This genome's genes are matched to them by orthology.
Class: Metabolism > Amino acid metabolism

Cysteine and methionine are sulfur-containing amino acids. Cysteine is synthesized from serine through different pathways in different organism groups. In bacteria and plants, cysteine is converted from serine (via acetylserine) by transfer of hydrogen sulfide. In animals, methionine-derived homocysteine is used as sulfur source and its condensation product with serine (cystathionine) is converted to cysteine. Cysteine is metabolized to pyruvate in multiple routes. Methionine is an essential amino acid, which animals cannot synthesize. In bacteria and plants, methionine is synthesized from aspartate. S-Adenosylmethionine (SAM), synthesized from methionine and ATP, is a methyl group donor in many important transfer reactions including DNA methylation for regulation of gene expression. SAM may also be used to regenerate methionine in the methionine salvage pathway.

Methionine degradation (module M00035, complete in this genome):
1) L-Methionine => S-Adenosyl-L-methionine. Orthophosphate + Diphosphate + S-Adenosyl-L-methionine <=> ATP + L-Methionine + H2O (R00177, EC 2.5.1.6). Catalysed by S-adenosylmethionine synthetase: Sam-S (107048167).
2) S-Adenosyl-L-methionine => S-Adenosyl-L-homocysteine. Reaction R04858. No gene is listed for this step.
3) S-Adenosyl-L-homocysteine => L-Homocysteine. S-Adenosyl-L-homocysteine + H2O <=> Adenosine + L-Homocysteine (R00192, EC 3.13.2.1). Catalysed by adenosylhomocysteinase: Ahcy (107036136), 107045042.
4) L-Serine + L-Homocysteine => L-Cystathionine. L-Serine + L-Homocysteine <=> L-Cystathionine + H2O (R01290, EC 4.2.1.22). Catalysed by cystathionine beta-synthase: Cbs (107039198).

Methionine salvage pathway (module M00034, partly present):
1) L-Methionine => S-Adenosyl-L-methionine. Reaction R00177 (Sam-S), as in step 1 of module M00035.
2) S-Adenosyl-L-methionine => S-Adenosylmethioninamine. S-Adenosyl-L-methionine + H+ <=> S-Adenosylmethioninamine + CO2 (R00178, EC 4.1.1.50). Catalysed by S-adenosylmethionine decarboxylase: SamDC (107048190).
3) S-Adenosylmethioninamine => 5'-Methylthioadenosine. S-Adenosylmethioninamine + Putrescine <=> 5'-Methylthioadenosine + Spermidine (R01920, EC 2.5.1.16). Catalysed by spermidine synthase: SpdS (107037082).
4) 5'-Methylthioadenosine => 5-Methylthio-D-ribose. Reaction R01401. No gene is listed for this step.
5) 5-Methylthio-D-ribose => S-Methyl-5-thio-D-ribose 1-phosphate. Reaction R04143. No gene is listed for this step.
  Alternative to steps 4-5: 5'-Methylthioadenosine => S-Methyl-5-thio-D-ribose 1-phosphate. 5'-Methylthioadenosine + Orthophosphate <=> Adenine + S-Methyl-5-thio-D-ribose 1-phosphate (R01402, EC 2.4.2.28). Catalysed by 5'-methylthioadenosine phosphorylase: 107037900.
6) S-Methyl-5-thio-D-ribose 1-phosphate <=> S-Methyl-5-thio-D-ribulose 1-phosphate (R04420, EC 5.3.1.23). Catalysed by methylthioribose-1-phosphate isomerase: 107048810.
7) S-Methyl-5-thio-D-ribulose 1-phosphate => 2,3-Diketo-5-methylthiopentyl-1-phosphate. S-Methyl-5-thio-D-ribulose 1-phosphate <=> 2,3-Diketo-5-methylthiopentyl-1-phosphate + H2O (R07392, EC 4.2.1.109). Catalysed by methylthioribulose-1-phosphate dehydratase: 107045687.
8) 2,3-Diketo-5-methylthiopentyl-1-phosphate => 2-Hydroxy-3-keto-5-methylthiopentenyl-1-phosphate. Reaction R07393. No gene is listed for this step.
9) 2-Hydroxy-3-keto-5-methylthiopentenyl-1-phosphate => 1,2-Dihydroxy-5-(methylthio)pent-1-en-3-one. Reaction R07394. No gene is listed for this step.
10) 1,2-Dihydroxy-5-(methylthio)pent-1-en-3-one => 4-Methylthio-2-oxobutanoic acid. Reaction R07364. No gene is listed for this step.
11) 4-Methylthio-2-oxobutanoic acid => L-Methionine. 4-Methylthio-2-oxobutanoic acid + L-Glutamate <=> L-Methionine + 2-Oxoglutarate (R07396, EC 2.6.1.5). Catalysed by tyrosine aminotransferase: Tat (107038054).

Further reactions:
  L-Cystathionine => L-Homocysteine. L-Cystathionine + H2O <=> L-Homocysteine + Ammonia + Pyruvate (R01286, EC 4.4.1.13). Catalysed by kynurenine---oxoglutarate transaminase / cysteine-S-conjugate beta-lyase / glutamine---phenylpyruvate transaminase: Kyat (107038947).
  L-Cystathionine <=> L-Cysteine. L-Cystathionine + H2O <=> L-Cysteine + Ammonia + 2-Oxobutanoate (R01001, EC 4.4.1.1). Catalysed by cystathionine gamma-lyase: Cth (107036236).
  S-Adenosyl-L-methionine => S-Adenosyl-L-homocysteine. S-Adenosyl-L-methionine + Glycine <=> S-Adenosyl-L-homocysteine + Sarcosine (R00367, EC 2.1.1.20). Catalysed by glycine N-methyltransferase: Gnmt (107040411).
  S-Adenosylmethioninamine => 5'-Methylthioadenosine. S-Adenosylmethioninamine + Spermidine <=> 5'-Methylthioadenosine + Spermine (R02869, EC 2.5.1.22). Catalysed by spermine synthase: Sms (107044162).
  L-Homocysteine => L-Methionine. S-Methyl-L-methionine + L-Homocysteine <=> 2 L-Methionine (R11063, EC 2.1.1.10). Catalysed by homocysteine S-methyltransferase: 107038316, 107038402.
  2-Oxobutanoate <=> (S)-2-Aminobutanoate. (S)-2-Aminobutanoate + 2-Oxoglutarate <=> 2-Oxobutanoate + L-Glutamate (R10991, EC 2.6.1.42). Catalysed by branched-chain amino acid aminotransferase: Bcat (107038329).
  (S)-2-Aminobutanoate => gamma-L-Glutamyl-L-2-aminobutyrate. ATP + L-Glutamate + (S)-2-Aminobutanoate <=> ADP + Orthophosphate + gamma-L-Glutamyl-L-2-aminobutyrate (R10993, EC 6.3.2.2). Catalysed by glutamate---cysteine ligase catalytic subunit: Gclc (107042614); glutamate---cysteine ligase regulatory subunit: Gclm (107038742).
  gamma-L-Glutamyl-L-2-aminobutyrate => Ophthalmate. ATP + gamma-L-Glutamyl-L-2-aminobutyrate + Glycine <=> ADP + Orthophosphate + Ophthalmate (R10994, EC 6.3.2.3). Catalysed by glutathione synthase: 107048170, 107041283.
  2-Oxobutanoate <=> (S)-2-Aminobutanoate. L-Alanine + 2-Oxobutanoate <=> Pyruvate + (S)-2-Aminobutanoate (R10992, EC 2.6.1.44). Catalysed by alanine-glyoxylate transaminase / (R)-3-amino-2-methylpropionate-pyruvate transaminase: 107036613.
  L-Cysteine <=> Pyruvate. L-Cysteine + H2O <=> Hydrogen sulfide + Pyruvate + Ammonia (R00782, EC 4.4.1.1, 4.4.1.13). Catalysed by kynurenine---oxoglutarate transaminase / cysteine-S-conjugate beta-lyase / glutamine---phenylpyruvate transaminase: Kyat; cystathionine gamma-lyase: Cth.
  L-Cysteine => 3-Sulfino-L-alanine. L-Cysteine + Oxygen <=> 3-Sulfino-L-alanine (R00893, EC 1.13.11.20). Catalysed by cysteine dioxygenase: 107036297.
  3-Sulfino-L-alanine => 3-Sulfinylpyruvate. 3-Sulfino-L-alanine + 2-Oxoglutarate <=> 3-Sulfinylpyruvate + L-Glutamate (R02619, EC 2.6.1.1). Catalysed by aspartate aminotransferase, cytoplasmic: Got1 (107048813); aspartate aminotransferase, mitochondrial: Got2 (107039195).
  Mercaptopyruvate => 3-Mercaptolactate. 3-Mercaptolactate + NAD+ <=> Mercaptopyruvate + NADH + H+ (R03104, EC 1.1.1.27). Catalysed by L-lactate dehydrogenase: 107045267, 107045268, 107048464, 107048465.
  L-Cysteine <=> Mercaptopyruvate. L-Cysteine + 2-Oxoglutarate <=> Mercaptopyruvate + Glutamate (R00896, EC 2.6.1.1). Catalysed by aspartate aminotransferase, cytoplasmic: Got1; aspartate aminotransferase, mitochondrial: Got2.
  L-Cysteate <=> 3-Sulfopyruvate. L-Cysteate + 2-Oxoglutarate <=> 3-Sulfopyruvate + L-Glutamate (R02433, EC 2.6.1.1). Catalysed by aspartate aminotransferase, cytoplasmic: Got1; aspartate aminotransferase, mitochondrial: Got2.
  L-Cystine => Thiocysteine. L-Cystine + H2O <=> Pyruvate + Ammonia + Thiocysteine (R02408, EC 4.4.1.1, 4.4.1.13). Catalysed by kynurenine---oxoglutarate transaminase / cysteine-S-conjugate beta-lyase / glutamine---phenylpyruvate transaminase: Kyat; cystathionine gamma-lyase: Cth.
  O-Phospho-L-serine <=> 3-Phosphonooxypyruvate. O-Phospho-L-serine + 2-Oxoglutarate <=> 3-Phosphonooxypyruvate + L-Glutamate (R04173, EC 2.6.1.52). Catalysed by phosphoserine aminotransferase: 107046431.
  3-Phosphonooxypyruvate <=> 3-Phospho-D-glycerate. 3-Phospho-D-glycerate + NAD+ <=> 3-Phosphonooxypyruvate + NADH + H+ (R01513, EC 1.1.1.95). Catalysed by D-3-phosphoglycerate dehydrogenase / 2-oxoglutarate reductase: 107041026, 107041054.
  (2R)-3-Sulfolactate <=> 3-Sulfopyruvate. (2R)-3-Sulfolactate + NAD+ <=> 3-Sulfopyruvate + NADH + H+ (R07136, EC 1.1.1.37). Catalysed by malate dehydrogenase: Mdh1 (107037769); malate dehydrogenase: 107043395, Mdh2 (107039844), 107040010.

Compounds on the reference map, across all species:
S-Adenosyl-L-methionine; S-Adenosyl-L-homocysteine; Pyruvate; L-Alanine; L-Aspartate; Glutathione; Sulfate; L-Serine; L-Methionine; Sulfite; L-Cysteine; 2-Oxobutanoate; L-Homocysteine; 5'-Methylthioadenosine; 3-Phospho-D-glycerate; L-Homoserine; Hydrogen sulfide; Methanethiol; L-Aspartate 4-semialdehyde; L-Cystine; L-Cysteate; 3-Sulfino-L-alanine; D-Cysteine; Mercaptopyruvate; O-Acetyl-L-serine; O-Phospho-L-serine; O-Acetyl-L-homoserine; O-Succinyl-L-homoserine; S-Adenosylmethioninamine; 4-Methylthio-2-oxobutanoic acid; 1-Aminocyclopropane-1-carboxylate; L-Homocystine; Thiocysteine; Dehydroalanine; L-Cystathionine; (S)-2-Aminobutanoate; L-Methionine S-oxide; 4-Phospho-L-aspartate; 5-Methylthio-D-ribose; N-Formylmethionine; 3-Phosphonooxypyruvate; S-Inosyl-L-homocysteine; S-Ribosyl-L-homocysteine; S-Methyl-5-thio-D-ribose 1-phosphate; S-Methyl-5-thio-D-ribulose 1-phosphate; Nicotianamine; Aminoacyl-L-methionine; S-Glutathionyl-L-cysteine; 3-Sulfinylpyruvate; 3-Sulfopyruvate; 3-Mercaptolactate; S-Sulfo-L-cysteine; Ethylene; 3-(Methylthio)propanoate; Sulfur dioxide; 1-Deoxy-D-xylulose 5-phosphate; HSO3-; (S)-3-Sulfolactate; (2R)-3-Sulfolactate; 1,2-Dihydroxy-5-(methylthio)pent-1-en-3-one; 2,3-Diketo-5-methylthiopentyl-1-phosphate; 2-Hydroxy-3-keto-5-methylthiopentenyl-1-phosphate; N-Acyl-L-homoserine lactone; 5'-S-Methyl-5'-thioinosine; gamma-L-Glutamyl-L-2-aminobutyrate; Ophthalmate; S-Methyl-1-thio-D-xylulose 5-phosphate

Modules complete in this genome:
  Methionine degradation (M00035)
  Cysteine biosynthesis, homocysteine + serine => cysteine (M00338)

Related pathways:
  Glycolysis / Gluconeogenesis; Alanine, aspartate and glutamate metabolism; Glycine, serine and threonine metabolism; Valine, leucine and isoleucine biosynthesis; Taurine and hypotaurine metabolism; Glutathione metabolism; Pyruvate metabolism; Propanoate metabolism; Pantothenate and CoA biosynthesis; Terpenoid backbone biosynthesis; Sulfur metabolism
